Pathway: Toll-like receptor signaling pathway - Sorex fumeus (smoky shrew)
KEGG pathway sfum04620
Organism: Sorex fumeus (smoky shrew) (Eukaryotes > Animals > Mammals > Eulipotyphla)
Genes are placed on KEGG's reference pathway by orthology. The organism may not use every step.
Class: Organismal Systems > Immune system

Interactions and regulation (reference wiring, genes placed by orthology):
- TLR1 binds TLR2.
- TLR2 activates RAC1/130029695 [RAC1] and the complex of MYD88 + TOLLIP + TIRAP.
- RAC1/130029695 [RAC1] activates PIK3CA group (PIK3CA, PIK3CD, PIK3CB, PIK3R1, PIK3R2, PIK3R3).
- PIK3CA group indirectly activates AKT3/AKT1/AKT2.
- AKT3/AKT1/AKT2 indirectly activates NFKB1/RELA.
- NFKB1/RELA induces expression of TNF, IL1B, IL6, IL12A/IL12B, CXCL8, CCL5, 130035043 [CCL3] and 130035922 [CCL4].
- LY96 binds TLR4.
- TLR4 activates MYD88 and TICAM2.
- TICAM2 activates TICAM1.
- TICAM1 activates TRAF3 and the complex of TRAF6/130031924 [TRAF6] + RIPK1.
- The complex of TRAF6/130031924 [TRAF6] + RIPK1 activates MAP3K7.
- MAP3K7 activates IKBKB, MAP2K3/MAP2K6 and MAP2K4/MAP2K7 by phosphorylation.
- IKBKB phosphorylates NFKBIA.
- NFKBIA inhibits NFKB1/RELA.
- MAP2K4/MAP2K7 phosphorylates MAPK10 group (MAPK10, MAPK9, TMPRSS12, MAPK8).
- MAPK10 group phosphorylates FOS/JUN.
- FOS/JUN induces expression of TNF, IL1B, IL6, IL12A/IL12B, CXCL8, CCL5, 130035043 [CCL3] and 130035922 [CCL4].
- MAP2K3/MAP2K6 phosphorylates MAPK12 group (MAPK12, MAPK11, MAPK14, MAPK13).
- MAPK12 group activates FOS/JUN.
- TRAF3 activates the complex of TBK1 + IKBKE.
- The complex of TBK1 + IKBKE activates IRF7 and IRF3 by phosphorylation.
- IRF7 induces expression of IFNB1.
- IRF3 induces expression of CD40, CD80, CD86, IFNB1, CXCL10, CXCL11 and CXCL9.
- MYD88 activates the complex of IRAK1 + IRAK4 and FADD.
- FADD activates CASP8.
- The complex of IRAK1 + IRAK4 activates TRAF6/130031924 [TRAF6].
- TRAF6/130031924 [TRAF6] activates MAP3K7 and IRF5.
- IRF5 induces expression of TNF, IL1B, IL6, IL12A/IL12B, CXCL8, CCL5, 130035043 [CCL3] and IFNB1.
- IRF5 is linked to 130035922 [CCL4] (relation type not given).
- TLR6 binds TLR2.
- CD14 activates TLR4.
- The complex of MYD88 + TIRAP activates TRAF6/130031924 [TRAF6].
- TAB1 binds TAB2 and MAP3K7.
- The complex of IKBKB + CHUK + IKBKG activates NFKB1.
- TLR5 activates MYD88.
- RIPK1 inhibits TRAF6/130031924 [TRAF6].
- MAP3K8 inhibits NFKB1.
- MAP3K8 phosphorylates MAP2K1/MAP2K2.
- MAP2K1/MAP2K2 phosphorylates MAPK1/MAPK3.
- MAPK1/MAPK3 activates FOS/JUN.
- 130037496 [TLR9] activates MYD88.
- MYD88 activates IRAK1.
- TLR3 activates TICAM1.
- TLR7/TLR8 binds MYD88.
- IRAK4 binds TRAF6/130031924 [TRAF6].
- IRAK4 activates IRAK1 by phosphorylation.
- IRAK1 activates IRF7 by phosphorylation.
- TRAF6/130031924 [TRAF6] activates IRF7 by phosphorylation.
- SPP1 activates IRF7.
- CHUK phosphorylates IRF7.
- IFNB1 activates IFNAR1.
- IFNAR1 activates JAK1 and TYK2.
- TYK2 activates the complex of IRF9 + STAT2 + STAT1.
- The complex of IRF9 + STAT2 + STAT1 induces expression of CXCL10 and CXCL11.
- JAK1 activates the complex of IRF9 + STAT2 + STAT1.
- STAT1 induces expression of CXCL9.

Genes:
- PIK3CA (130020125): (RefSeq) phosphatidylinositol 4,5-bisphosphate 3-kinase catalytic subunit alpha isoform [K00922; EC 2.7.1.153]
- PIK3CD (130020360): (RefSeq) phosphatidylinositol 4,5-bisphosphate 3-kinase catalytic subunit delta isoform isoform X1 [K00922; EC 2.7.1.153]
- PIK3CB (130030750): (RefSeq) phosphatidylinositol 4,5-bisphosphate 3-kinase catalytic subunit beta isoform [K00922; EC 2.7.1.153]
- CTSK (130020291): (RefSeq) cathepsin K [K01371; EC 3.4.22.38]
- FADD (130039957): FAS-associated death domain protein [K02373]
- NFKB1 (130023569): nuclear factor NF-kappa-B p105 subunit [K02580]
- PIK3R1 (130021713): (RefSeq) phosphatidylinositol 3-kinase regulatory subunit alpha isoform X1 [K02649]
- PIK3R2 (130028969): (RefSeq) phosphatidylinositol 3-kinase regulatory subunit beta [K02649]
- PIK3R3 (130039072): (RefSeq) phosphatidylinositol 3-kinase regulatory subunit gamma [K02649]
- RIPK1 (130017730): (RefSeq) receptor-interacting serine\/threonine-protein kinase 1 [K02861; EC 2.7.11.1]
- TNF (130035954): tumor necrosis factor superfamily, member 2 [K03156]
- CD40 (130030498): tumor necrosis factor receptor superfamily member 5 [K03160]
- TRAF3 (130023116): TNF receptor-associated factor 3 [K03174]
- 130031924: TNF receptor-associated factor 6-like [K03175; EC 2.3.2.27]
- TRAF6 (130043470): (RefSeq) TNF receptor-associated factor 6 [K03175; EC 2.3.2.27]
- MAP2K1 (130035238): dual specificity mitogen-activated protein kinase kinase 1 isoform X1 [K04368; EC 2.7.12.2]
- MAP2K2 (130028914): (RefSeq) dual specificity mitogen-activated protein kinase kinase 2 [K04369; EC 2.7.12.2]
- MAPK1 (130029757): mitogen-activated protein kinase 1 [K04371; EC 2.7.11.24]
- MAPK3 (130045948): mitogen-activated protein kinase 3 isoform X1 [K04371; EC 2.7.11.24]
- FOS (130041287): (RefSeq) protein c-Fos [K04379]
- CD14 (130032918): monocyte differentiation antigen CD14 [K04391]
- 130029695: ras-related C3 botulinum toxin substrate 1-like [K04392]
- RAC1 (130036647): (RefSeq) ras-related C3 botulinum toxin substrate 1 [K04392]
- CASP8 (130021070): (RefSeq) caspase-8 [K04398; EC 3.4.22.61]
- TAB1 (130044795): TAK1-binding protein 1 [K04403]
- TAB2 (130034445): TAK1-binding protein 2 [K04404]
- MAP3K8 (130041993): (RefSeq) mitogen-activated protein kinase kinase kinase 8 [K04415; EC 2.7.11.25]
- MAP3K7 (130033436): (RefSeq) mitogen-activated protein kinase kinase kinase 7 isoform X1 [K04427; EC 2.7.11.25]
- MAP2K4 (130027171): (RefSeq) dual specificity mitogen-activated protein kinase kinase 4 isoform X1 [K04430; EC 2.7.12.2]
- MAP2K7 (130022419): (RefSeq) dual specificity mitogen-activated protein kinase kinase 7 isoform X1 [K04431; EC 2.7.12.2]
- MAP2K3 (130043804): (RefSeq) dual specificity mitogen-activated protein kinase kinase 3 [K04432; EC 2.7.12.2]
- MAP2K6 (130035909): (RefSeq) dual specificity mitogen-activated protein kinase kinase 6 [K04433; EC 2.7.12.2]
- MAPK10 (130020584): (RefSeq) mitogen-activated protein kinase 10 isoform X1 [K04440; EC 2.7.11.24]
- MAPK9 (130024883): (RefSeq) mitogen-activated protein kinase 9 isoform X1 [K04440; EC 2.7.11.24]
- TMPRSS12 (130029124): (RefSeq) LOW QUALITY PROTEIN: transmembrane protease serine 12 [K04440; EC 2.7.11.24]
- MAPK8 (130038554): (RefSeq) mitogen-activated protein kinase 8 isoform X1 [K04440; EC 2.7.11.24]
- MAPK12 (130016368): (RefSeq) mitogen-activated protein kinase 12 [K04441; EC 2.7.11.24]
- MAPK11 (130016369): (RefSeq) mitogen-activated protein kinase 11 isoform X1 [K04441; EC 2.7.11.24]
- MAPK14 (130040333): (RefSeq) mitogen-activated protein kinase 14 isoform X1 [K04441; EC 2.7.11.24]
- MAPK13 (130040334): (RefSeq) mitogen-activated protein kinase 13 isoform X1 [K04441; EC 2.7.11.24]
- JUN (130031088): transcription factor AP-1 [K04448]
- AKT3 (130016552): (RefSeq) RAC-gamma serine\/threonine-protein kinase isoform X1 [K04456; EC 2.7.11.1]
- AKT1 (130023234): (RefSeq) RAC-alpha serine\/threonine-protein kinase [K04456; EC 2.7.11.1]
- AKT2 (130043398): (RefSeq) RAC-beta serine\/threonine-protein kinase [K04456; EC 2.7.11.1]
- CHUK (130029727): (RefSeq) inhibitor of nuclear factor kappa-B kinase subunit alpha [K04467; EC 2.7.11.10]
- IL1B (130036776): interleukin 1 beta [K04519]
- IRF9 (130041562): interferon regulatory factor 9 [K04693]
- MYD88 (130037637): myeloid differentiation primary response protein MyD88 [K04729]
- IRAK1 (130017914): (RefSeq) interleukin-1 receptor-associated kinase 1 [K04730; EC 2.7.11.1]
- IRAK4 (130027191): (RefSeq) interleukin-1 receptor-associated kinase 4 isoform X1 [K04733; EC 2.7.11.1]
- NFKBIA (130041473): (RefSeq) NF-kappa-B inhibitor alpha [K04734]
- RELA (130040016): transcription factor p65 [K04735]
- IFNAR1 (130018594): interferon receptor 1 [K05130]
- TLR1 (130033992): toll-like receptor 1 [K05398]
- 130030500: lipopolysaccharide-binding protein [K05399]
- LY96 (130021563): lymphocyte antigen 96 [K05400]
- TLR3 (130023781): toll-like receptor 3 [K05401]
- TOLLIP (130039905): toll-interacting protein [K05402]
- TIRAP (130016979): toll-interleukin 1 receptor (TIR) domain-containing adaptor protein [K05403]
- TLR7 (130039352): toll-like receptor 7 [K05404]
- IL6 (130027422): interleukin 6 [K05405]
- IL12A (130023729): interleukin 12A [K05406]
- 130035043: C-C motif chemokine 3-like [K05408]
- TICAM2 (130032801): TRIF-related adaptor molecule [K05409]
- TBK1 (130038863): (RefSeq) serine/threonine-protein kinase TBK1 isoform X1 [K05410; EC 2.7.11.10]
- IRF3 (130043912): (RefSeq) interferon regulatory factor 3 isoform X1 [K05411]
- CD80 (130018431): CD80 antigen [K05412]
- CD86 (130018649): CD86 antigen [K05413]
- IFNB1 (130026530): interferon beta [K05415]
- CXCL9 (130020805): C-X-C motif chemokine 9 [K05416]
- IL12B (130017295): interleukin 12B [K05425]
- TICAM1 (130016542): toll-like receptor adapter molecule 1 [K05842]
- SPP1 (130020747): secreted phosphoprotein 1 [K06250]
- IKBKB (130026074): (RefSeq) inhibitor of nuclear factor kappa-B kinase subunit beta [K07209; EC 2.7.11.10]
- IKBKG (130017945): inhibitor of nuclear factor kappa-B kinase subunit gamma [K07210]
- IKBKE (130028297): (RefSeq) inhibitor of nuclear factor kappa-B kinase subunit epsilon isoform X1 [K07211; EC 2.7.11.10]
- IRF5 (130027521): interferon regulatory factor 5 [K09446]
- IRF7 (130039725): interferon regulatory factor 7 [K09447]
- CXCL8 (130020787): interleukin 8 [K10030]
- TLR2 (130028330): (RefSeq) toll-like receptor 2 [K10159]
- TLR4 (130045790): (RefSeq) toll-like receptor 4 [K10160]
- 130037496: toll-like receptor 9 [K10161]
- TLR5 (130016378): toll-like receptor 5 [K10168]
- TLR6 (130033968): (RefSeq) toll-like receptor 6 [K10169]
- TLR8 (130039370): toll-like receptor 8 [K10170]
- JAK1 (130031053): (RefSeq) tyrosine-protein kinase JAK1 [K11217; EC 2.7.10.2]
- TYK2 (130028981): (RefSeq) non-receptor tyrosine-protein kinase TYK2 isoform X1 [K11219; EC 2.7.10.2]
- STAT1 (130021040): signal transducer and activator of transcription 1 [K11220]
- STAT2 (130029142): signal transducer and activator of transcription 2 [K11221]
- CCL5 (130035747): C-C motif chemokine 5 [K12499]
- CXCL10 (130020641): C-X-C motif chemokine 10 [K12671]
- CXCL11 (130020563): C-X-C motif chemokine 11 [K12672]
- 130035922: C-C motif chemokine 4 [K12964]
